Protein modification > glycosylation > N-linked glycosylation > dolichol-phosphate-linked oligosaccharide precursor assembly > ALG13-ALG14 UDP-N-acetylglucosamine transferase heterodimer > catalytic component ALG13
Aquilegia oxysepala, MapMan bin assignment (PLAZA 5.0)

Identifier: 18.1.1.4.2.1
Parent bin: Protein modification > glycosylation > N-linked glycosylation > dolichol-phosphate-linked oligosaccharide precursor assembly > ALG13-ALG14 UDP-N-acetylglucosamine transferase heterodimer

Genes assigned to this bin (3):
- Aqoxy5G02271
- Aqoxy7G01925
- Aqoxy4G02160
